Organism: Medicago truncatula
Source: MapMan bin assignment (PLAZA 5.0)

Subgroup 1 (16):
Medtr1g013680, Medtr1g024175, Medtr1g085410, Medtr1g089520, Medtr1g095650, Medtr1g095703, Medtr1g101870, Medtr1g495705, Medtr2g082665, Medtr2g082730, Medtr4g014810, Medtr5g037350, Medtr6g021800, Medtr6g021805, Medtr8g008740, Medtr8g014590

EEF1B eEF1A-GDP-recycling complex (7):
Medtr2g005570, Medtr2g461200, Medtr3g058940, Medtr4g019610, Medtr4g134770, Medtr5g088660, Medtr5g088685

MapMan bin: Protein biosynthesis > translation elongation > eEF1 aminoacyl-tRNA binding factor activity
Identifier: 17.5.1
Parent bin: Protein biosynthesis > translation elongation
Child terms with annotated genes: Protein biosynthesis > translation elongation > eEF1 aminoacyl-tRNA binding factor activity > aminoacyl-tRNA binding factor (eEF1A) (16); Protein biosynthesis > translation elongation > eEF1 aminoacyl-tRNA binding factor activity > eEF1B eEF1A-GDP-recycling complex (7)
